Carbohydrate-active enzymes of one genome, by CAZy family (locus or protein name [GenBank protein]).
Glycoside Hydrolases (GH) in 35 proteins; GlycosylTransferases (GT) in 59 proteins; Carbohydrate Esterases (CE) in 15 proteins; Auxiliary Activitys (AA) in 3 proteins; Carbohydrate-Binding Modules (CBM) in 20 proteins

GH1 (1): EXW43_19335 [QWI39168.1]
GH4 (1): EXW43_26555 (CelF) [QWI40512.1]
GH5 (1): EXW43_30615 [QWI41346.1]
GH13 (5): EXW43_06745 [QWI36860.1]; EXW43_02900 [QWI36176.1]; EXW43_04065 (TreC) [QWI36381.1]; EXW43_18045 (AmyS) [QWI38928.1]; EXW43_20625 [QWI39418.1]
GH14+CBM20 (1): EXW43_28995 [QWI41085.1]
GH18 (2): EXW43_19105 [QWI39127.1]; EXW43_18520 [QWI39019.1]
GH18+CBM2 (1): EXW43_02970 [QWI36190.1]
GH18+CE4+GT2 (1): EXW43_29035 [QWI41091.1]
GH23 (5): EXW43_28590 [QWI41021.1]; EXW43_29610 [QWI41197.1]; EXW43_17660 [QWI38857.1]; EXW43_29260 [QWI41130.1]; EXW43_29620 [QWI41198.1]
GH25 (3): EXW43_12035 [QWI37855.1]; EXW43_30170 [QWI41279.1]; EXW43_18920 [QWI39093.1]
GH32 (1): EXW43_04800 [QWI36499.1]
GH73 (1): EXW43_09745 [QWI37424.1]
GH113 (1): EXW43_16735 [QWI38690.1]
GH126 (1): EXW43_26630 [QWI40527.1]
GH170 (3): EXW43_04960 [QWI36530.1]; EXW43_05130 [QWI36563.1]; EXW43_04990 [QWI36536.1]
GHnc (3): EXW43_10455 [QWI37558.1]; EXW43_27000 [QWI40598.1]; EXW43_30515 [QWI41331.1]
GT1 (3): EXW43_14180 [QWI38224.1]; EXW43_11000 [QWI37660.1]; EXW43_14660 [QWI38312.1]
GT2 (15): EXW43_05335 [QWI36601.1]; EXW43_00365 [QWI35770.1]; EXW43_05340 [QWI36602.1]; EXW43_06985 [QWI36908.1]; EXW43_08935 [QWI37278.1]; EXW43_07005 [QWI36912.1]; EXW43_28850 [QWI41063.1]; EXW43_27020 [QWI40602.1]; EXW43_26705 [QWI40542.1]; EXW43_26860 [QWI40949.1]; EXW43_27840 [QWI40758.1]; EXW43_27855 [QWI40761.1]; EXW43_27830 [QWI40756.1]; EXW43_26985 [QWI40595.1]; EXW43_27040 [QWI40606.1]
GT2+GT2 (2): EXW43_03260 [QWI36246.1]; EXW43_03275 [QWI40831.1]
GT4 (15): EXW43_08940 [QWI37279.1]; EXW43_00460 [QWI35785.1]; EXW43_00490 [QWI35788.1]; EXW43_08670 (BshA) [QWI37229.1]; EXW43_27025 [QWI40603.1]; EXW43_24305 [QWI40119.1]; EXW43_27010 [QWI40600.1]; EXW43_27960 (fragment) [QWI40781.1]; EXW43_27055 [QWI40609.1]; EXW43_27080 [QWI40950.1]; EXW43_27050 [QWI40608.1]; EXW43_26880 [QWI40574.1]; EXW43_27800 [QWI40751.1]; EXW43_27005 [QWI40599.1]; EXW43_26865 [QWI40571.1]
GT5 (1): EXW43_24930 (GlgA) [QWI40239.1]
GT26 (1): EXW43_27795 [QWI40750.1]
GT28 (4): EXW43_03295 [QWI36252.1]; EXW43_19260 [QWI39156.1]; EXW43_20090 (MurG) [QWI39314.1]; EXW43_21870 [QWI39652.1]
GT32 (1): EXW43_27030 [QWI40604.1]
GT35 (1): EXW43_24925 (GlgP) [QWI40238.1]
GT51 (7): EXW43_08240 [QWI37150.1]; EXW43_03535 [QWI36282.1]; EXW43_06350 [QWI36787.1]; EXW43_08735 [QWI37241.1]; EXW43_12090 [QWI37865.1]; EXW43_13165 [QWI38043.1]; EXW43_27580 [QWI40708.1]
GT101 (1): EXW43_26990 [QWI40596.1]
GT119 (5): EXW43_20095 (SpovE) [QWI39315.1]; EXW43_20280 [QWI39351.1]; EXW43_21375 [QWI39557.1]; EXW43_28580 [QWI41020.1]; EXW43_06980 [QWI36907.1]
GT121 (1): EXW43_08930 [QWI37277.1]
GT122 (1): EXW43_27035 [QWI40605.1]
CE4 (12): EXW43_10415 [QWI37552.1]; EXW43_01640 (PdaB) [QWI35979.1]; EXW43_03170 (PdaA) [QWI36228.1]; EXW43_15335 [QWI38439.1]; EXW43_10465 [QWI37560.1]; EXW43_09830 [QWI37441.1]; EXW43_24700 [QWI40194.1]; EXW43_18575 (PdaB) [QWI39029.1]; EXW43_19560 [QWI39212.1]; EXW43_26530 [QWI40507.1]; EXW43_28675 [QWI41035.1]; EXW43_16255 [QWI38610.1]
CE9 (1): EXW43_20845 (NagA) [QWI40921.1]
CE14 (1): EXW43_08665 (Bshb1) [QWI37228.1]
AA10 (1): EXW43_14795 [QWI38337.1]
AA10+CBM5 (2): EXW43_14650 [QWI38310.1]; EXW43_13385 [QWI38077.1]
CBM5 (3): EXW43_29985 [QWI41250.1]; EXW43_29980 [QWI41249.1]; EXW43_29990 [QWI41251.1]
CBM13 (1): EXW43_13290 [QWI38062.1]
CBM34+GH13 (1): EXW43_20620 [QWI39417.1]
CBM41+CBM48+GH13 (1): EXW43_13740 (PulA) [QWI38144.1]
CBM48+GH13 (1): EXW43_24945 (GlgB) [QWI40242.1]
CBM50 (4): EXW43_08360 [QWI37173.1]; EXW43_08400 [QWI37180.1]; EXW43_22690 (ExsA) [QWI39811.1]; EXW43_22855 (SpoviD) [QWI39844.1]
CBM50+CBM50 (2): EXW43_19345 [QWI39170.1]; EXW43_29535 [QWI41185.1]
CBM68+CBM48+GH13 (1): EXW43_24005 (PulA) [QWI40061.1]

This is Bacillus mycoides JAS481.